Synechococcus sp. SynAce01

Carbohydrate-active enzymes of this genome, by CAZy family (locus or protein name [GenBank protein]).
Taxonomy ID: 1916956
Lineage: cellular organisms; Bacteria; Bacillati; Cyanobacteriota/Melainabacteria group; Cyanobacteriota; Cyanophyceae; Synechococcales; Synechococcaceae; Synechococcus; unclassified Synechococcus
Glycoside Hydrolases (GH) in 17 proteins; GlycosylTransferases (GT) in 58 proteins; Carbohydrate Esterases (CE) in 2 proteins; Carbohydrate-Binding Modules (CBM) in 4 proteins

GH3 (1): BM449_04210 [APD47616.1]
GH13 (5): BM449_05860 [APD47870.1]; BM449_05095 [APD47752.1]; BM449_05045 [APD47744.1]; BM449_05855 [APD47869.1]; BM449_03995 [APD47588.1]
GH23 (1): BM449_08075 [APD48206.1]
GH38 (1): BM449_08000 [APD48194.1]
GH57 (1): BM449_03345 [APD47493.1]
GH77 (1): BM449_02320 [APD47346.1]
GH100 (1): BM449_09175 [APD48384.1]
GH104 (2): BM449_01600 [APD47242.1]; BM449_13015 [APD48991.1]
GH116 (1): BM449_11850 [APD48808.1]
GHnc (1): BM449_06055 [APD49379.1]
GT2 (18): BM449_05680 [APD47841.1]; BM449_04045 (fragment) [APD47596.1]; BM449_11315 [APD48717.1]; BM449_11355 [APD48725.1]; BM449_11870 [APD49571.1]; BM449_11420 (fragment) [APD48738.1]; BM449_11360 (fragment) [APD48726.1]; BM449_11290 [APD48713.1]; BM449_07825 [APD48167.1]; BM449_05900 [APD47876.1]; BM449_04220 [APD47618.1]; BM449_11415 (fragment) [APD48737.1]; BM449_07195 [APD48075.1]; BM449_07360 [APD48102.1]; BM449_10940 [APD48652.1]; BM449_08490 [APD48273.1]; BM449_05895 [APD49363.1]; BM449_11370 [APD48728.1]
GT2+GT4 (1): BM449_11410 [APD48736.1]
GT4 (20): BM449_11310 [APD48716.1]; BM449_07725 [APD48152.1]; BM449_07665 [APD49431.1]; BM449_07730 [APD48153.1]; BM449_07190 (fragment) [APD48074.1]; BM449_07200 [APD48076.1]; BM449_07745 [APD48156.1]; BM449_02665 [APD47398.1]; BM449_11345 [APD48723.1]; BM449_11305 [APD48715.1]; BM449_02910 [APD47433.1]; BM449_11325 [APD48719.1]; BM449_11445 [APD48743.1]; BM449_07405 [APD49421.1]; BM449_01535 (fragment) [APD47233.1]; BM449_11350 [APD48724.1]; BM449_05040 [APD47743.1]; BM449_09985 [APD48498.1]; BM449_11295 [APD48714.1]; BM449_11405 (fragment) [APD48735.1]
GT5 (1): BM449_12950 [APD48981.1]
GT9 (1): BM449_03075 [APD47456.1]
GT19 (1): BM449_10055 [APD48511.1]
GT20 (1): BM449_04020 [APD47591.1]
GT23 (2): BM449_11380 (fragment) [APD48730.1]; BM449_11430 (fragment) [APD48740.1]
GT26 (1): BM449_07870 [APD48174.1]
GT28 (1): BM449_06225 [APD47921.1]
GT35 (2): BM449_06855 [APD48024.1]; BM449_06735 [APD48004.1]
GT51 (2): BM449_03665 [APD49282.1]; BM449_10890 [APD49546.1]
GT83 (1): BM449_02915 [APD47434.1]
GT119 (2): BM449_08800 [APD49468.1]; BM449_10410 [APD49534.1]
GT121 (1): BM449_08095 [APD48209.1]
GTnc (2): BM449_09555 [APD49498.1]; BM449_11285 [APD49555.1]
CE9 (1): BM449_04560 [APD47670.1]
CE11 (1): BM449_10070 [APD48513.1]
CBM48+GH13 (2): BM449_03820 [APD47567.1]; BM449_13100 [APD49004.1]
CBM50 (1): BM449_12875 [APD48970.1]
CBM50+CBM50+CBM50 (1): BM449_03970 [APD49293.1]